Guanine degradation in Celeribacter ethanolicus

Class: Purine metabolism. Proteins placed by automatic annotation (unreviewed entries).

Sub-pathway: xanthine from guanine
Step 1 of 1: guanine deaminase (EC 3.5.4.3). Genes: guaD (CEW89_19095, A0A291GGJ4)
  guanine + H2O + H(+) = xanthine + NH4(+) [RHEA:14665]
